# DNA damage response > nonhomologous end-joining (NHEJ) repair > LIG4-XRCC4 ligase complex > DNA ligase component LIG4

Organism: Olea europaea
Source: MapMan bin assignment (PLAZA 5.0)

Genes assigned to this bin (1):
- Oeu019558.1

Identifier: 14.4.3.1
Parent bin: DNA damage response > nonhomologous end-joining (NHEJ) repair > LIG4-XRCC4 ligase complex
